A KEGG organism pathway
Organism: Orrella dioscoreae (Prokaryotes > Bacteria > Betaproteobacteria > Orrella)
Derived from the reference map by orthology, which does not show that the pathway is active here.

[Reactions]
dTDP-glucose => dTDP-4-oxo-6-deoxy-D-glucose. dTDP-glucose <=> dTDP-4-oxo-6-deoxy-D-glucose + H2O (R06513, EC 4.2.1.46). Catalysed by dTDP-glucose 4,6-dehydratase: ODI_R4339.

This pathway is Biosynthesis of vancomycin group antibiotics - Orrella dioscoreae.
KEGG pathway odi01055
Class: Metabolism > Metabolism of terpenoids and polyketides
